Purine nucleoside salvage in Bacteroides faecichinchillae

Class: Purine metabolism. Proteins placed by automatic annotation (unreviewed entries).

Other members. Genes: SAMN05444349_1509 (A0A1M5FV46)
